MapMan bin: Protein biosynthesis > ribosome biogenesis > small ribosomal subunit (SSU) > SSU processome > pre-40S ribosomal subunit nuclear assembly > assembly factor (SWA3/RH36)
Species: Spirodela polyrhiza
Database: MapMan bin assignment (MapMan store resource 545)
Identifier: 17.1.3.2.1.14
Parent bin: Protein biosynthesis > ribosome biogenesis > small ribosomal subunit (SSU) > SSU processome > pre-40S ribosomal subunit nuclear assembly

Genes assigned to this bin (1):
- spipo7g0028300
